A KEGG organism pathway
Organism: Pseudoalteromonas piscicida (Prokaryotes > Bacteria > other Gammaproteobacteria > Pseudoalteromonas)
Derived from the reference map by orthology, which does not show that the pathway is active here.

Reaction sequence 1 (genes listed for only part of it):
(1) GTP => Formamidopyrimidine nucleoside triphosphate. GTP + H2O <=> Formamidopyrimidine nucleoside triphosphate (R00428, EC 3.5.4.16). Catalysed by GTP cyclohydrolase IA: folE (B1L02_00310); GTP cyclohydrolase IB: B1L02_02300.
(2) Formamidopyrimidine nucleoside triphosphate => 2,5-Diaminopyrimidine nucleoside triphosphate. Formamidopyrimidine nucleoside triphosphate + H2O <=> 2,5-Diaminopyrimidine nucleoside triphosphate + Formate (R05046, EC 3.5.4.16). Catalysed by GTP cyclohydrolase IA: folE; GTP cyclohydrolase IB: B1L02_02300.
(3) 2,5-Diaminopyrimidine nucleoside triphosphate <=> 2,5-Diamino-6-(5'-triphosphoryl-3',4'-trihydroxy-2'-oxopentyl)-amino-4-oxopyrimidine (R05048, EC 3.5.4.16). Catalysed by GTP cyclohydrolase IA: folE; GTP cyclohydrolase IB: B1L02_02300.
(4) 2,5-Diamino-6-(5'-triphosphoryl-3',4'-trihydroxy-2'-oxopentyl)-amino-4-oxopyrimidine => 7,8-Dihydroneopterin 3'-triphosphate. 7,8-Dihydroneopterin 3'-triphosphate + H2O <=> 2,5-Diamino-6-(5'-triphosphoryl-3',4'-trihydroxy-2'-oxopentyl)-amino-4-oxopyrimidine (R04639, EC 3.5.4.16). Catalysed by GTP cyclohydrolase IA: folE; GTP cyclohydrolase IB: B1L02_02300.
(5) 7,8-Dihydroneopterin 3'-triphosphate => Dihydroneopterin phosphate. 7,8-Dihydroneopterin 3'-triphosphate + H2O <=> Dihydroneopterin phosphate + Diphosphate (R04638, EC 3.6.1.67). Catalysed by dihydroneopterin triphosphate diphosphatase: B1L02_23580.
(6) Dihydroneopterin phosphate => 7,8-Dihydroneopterin. Reaction R04621. No gene is listed for this step.
Alternative to steps 5-6: 7,8-Dihydroneopterin 3'-triphosphate => 7,8-Dihydroneopterin. 7,8-Dihydroneopterin 3'-triphosphate + 3 H2O <=> 7,8-Dihydroneopterin + 3 Orthophosphate (R04620, EC 3.1.3.1). Catalysed by alkaline phosphatase: B1L02_14905, B1L02_20435; alkaline phosphatase D: B1L02_07115, B1L02_20295, B1L02_22610.
(7) 7,8-Dihydroneopterin => 6-(Hydroxymethyl)-7,8-dihydropterin. 7,8-Dihydroneopterin <=> Glycolaldehyde + 6-(Hydroxymethyl)-7,8-dihydropterin (R03504, EC 4.1.2.25). Catalysed by 7,8-dihydroneopterin aldolase/epimerase/oxygenase: folB (B1L02_02535).
(8) 6-(Hydroxymethyl)-7,8-dihydropterin => 6-Hydroxymethyl-7,8-dihydropterin diphosphate. ATP + 6-(Hydroxymethyl)-7,8-dihydropterin <=> AMP + 6-Hydroxymethyl-7,8-dihydropterin diphosphate (R03503, EC 2.7.6.3). Catalysed by 2-amino-4-hydroxy-6-hydroxymethyldihydropteridine diphosphokinase: folK (B1L02_02100), folK (B1L02_02540).
(9) From the product of step 7: 6-(Hydroxymethyl)-7,8-dihydropterin => Dihydropteroate. 6-(Hydroxymethyl)-7,8-dihydropterin + 4-Aminobenzoate <=> Dihydropteroate + H2O (R03066, EC 2.5.1.15). Catalysed by dihydropteroate synthase: folP (B1L02_06350).
(10) From the product of step 8: 6-Hydroxymethyl-7,8-dihydropterin diphosphate => Dihydropteroate. 6-Hydroxymethyl-7,8-dihydropterin diphosphate + 4-Aminobenzoate <=> Diphosphate + Dihydropteroate (R03067, EC 2.5.1.15). Catalysed by dihydropteroate synthase: folP.
(11) Dihydropteroate => Dihydrofolate. ATP + Dihydropteroate + L-Glutamate <=> ADP + Orthophosphate + Dihydrofolate (R02237, EC 6.3.2.12, 6.3.2.17). Catalysed by dihydrofolate synthase / folylpolyglutamate synthase: B1L02_11340.
(12) Dihydrofolate <=> Tetrahydrofolate. Tetrahydrofolate + NAD+ <=> Dihydrofolate + NADH + H+ (R00936, EC 1.5.1.3). Catalysed by dihydrofolate reductase: B1L02_02365; dihydromonapterin reductase / dihydrofolate reductase: B1L02_00315. Alternatively: Tetrahydrofolate + NADP+ <=> Dihydrofolate + NADPH + H+ (R00939, EC 1.5.1.3). Catalysed by dihydrofolate reductase: B1L02_02365; dihydromonapterin reductase / dihydrofolate reductase: B1L02_00315.

Reaction sequence 2 (genes listed for only part of it):
(1) GTP => Formamidopyrimidine nucleoside triphosphate. Reaction R00428 (folE, B1L02_02300), as in step 1 of reaction sequence 1.
(2) Formamidopyrimidine nucleoside triphosphate => 2,5-Diaminopyrimidine nucleoside triphosphate. Reaction R05046 (folE, B1L02_02300), as in step 2 of reaction sequence 1.
(3) 2,5-Diaminopyrimidine nucleoside triphosphate => 2,5-Diamino-6-(5'-triphosphoryl-3',4'-trihydroxy-2'-oxopentyl)-amino-4-oxopyrimidine. Reaction R05048 (folE, B1L02_02300), as in step 3 of reaction sequence 1.
(4) 2,5-Diamino-6-(5'-triphosphoryl-3',4'-trihydroxy-2'-oxopentyl)-amino-4-oxopyrimidine => 7,8-Dihydroneopterin 3'-triphosphate. Reaction R04639 (folE, B1L02_02300), as in step 4 of reaction sequence 1.
(5) 7,8-Dihydroneopterin 3'-triphosphate => 6-Carboxy-5,6,7,8-tetrahydropterin. Reaction R09959. No gene is listed for this step.
(6) 6-Carboxy-5,6,7,8-tetrahydropterin => 7-Carboxy-7-carbaguanine. 6-Carboxy-5,6,7,8-tetrahydropterin <=> 7-Carboxy-7-carbaguanine + Ammonia (R10002, EC 4.3.99.3). Catalysed by 7-carboxy-7-deazaguanine synthase: B1L02_09935.
(7) 7-Carboxy-7-carbaguanine => 7-Cyano-7-carbaguanine. 2 ATP + Ammonia + 7-Carboxy-7-carbaguanine <=> 2 AMP + 2 Diphosphate + 7-Cyano-7-carbaguanine (R09978, EC 6.3.4.20). Catalysed by 7-cyano-7-deazaguanine synthase: queC (B1L02_09940).
(8) 7-Cyano-7-carbaguanine => 7-Aminomethyl-7-carbaguanine. 7-Aminomethyl-7-carbaguanine + 2 NADP+ <=> 7-Cyano-7-carbaguanine + 2 NADPH + 2 H+ (R07605, EC 1.7.1.13). Catalysed by 7-cyano-7-deazaguanine reductase: queF (B1L02_04625).

Further reactions:
GTP => 2,5-Diamino-6-(5-phospho-D-ribosylamino)pyrimidin-4(3H)-one. GTP + 4 H2O <=> Formate + 2,5-Diamino-6-(5-phospho-D-ribosylamino)pyrimidin-4(3H)-one + 2 Orthophosphate (R00425, EC 3.5.4.25). Catalysed by GTP cyclohydrolase II: B1L02_03990; 3,4-dihydroxy 2-butanone 4-phosphate synthase / GTP cyclohydrolase II: ribB (B1L02_03565).
7,8-Dihydroneopterin 3'-triphosphate <=> 7,8-Dihydromonapterin 3'-triphosphate (R11082, EC 5.1.99.7). Catalysed by D-erythro-7,8-dihydroneopterin triphosphate epimerase: B1L02_00305.
7,8-Dihydroneopterin => 7,8-Dihydroxanthopterin. 7,8-Dihydroneopterin + Oxygen <=> 7,8-Dihydroxanthopterin + Formate + Glycolaldehyde (R11037, EC 1.13.11.81). Catalysed by 7,8-dihydroneopterin aldolase/epimerase/oxygenase: folB.
7,8-Dihydroneopterin <=> 7,8-Dihydromonapterin (R11073, EC 5.1.99.8). Catalysed by 7,8-dihydroneopterin aldolase/epimerase/oxygenase: folB.
7,8-Dihydromonapterin => 5,6,7,8-Tetrahydromonapterin. 5,6,7,8-Tetrahydromonapterin + NADP+ <=> 7,8-Dihydromonapterin + NADPH + H+ (R11019, EC 1.5.1.50). Catalysed by dihydromonapterin reductase / dihydrofolate reductase: B1L02_00315.
4-(beta-D-Ribofuranosyl)aniline 5'-phosphate + 6-Hydroxymethyl-7,8-dihydropterin diphosphate => N-[(7,8-Dihydropterin-6-yl)methyl]-4-(beta-D-ribofuranosyl)aniline 5'-phosphate. 6-Hydroxymethyl-7,8-dihydropterin diphosphate + 4-(beta-D-Ribofuranosyl)aniline 5'-phosphate <=> N-[(7,8-Dihydropterin-6-yl)methyl]-4-(beta-D-ribofuranosyl)aniline 5'-phosphate + Diphosphate (R10339, EC 2.5.1.105). Catalysed by 7,8-dihydropterin-6-yl-methyl-4-(beta-D-ribofuranosyl)aminobenzene 5'-phosphate synthase: B1L02_09035.
Dihydrofolate <=> Folate. Dihydrofolate + NAD+ <=> Folate + NADH + H+ (R02235, EC 1.5.1.3). Catalysed by dihydrofolate reductase: B1L02_02365.
Folate => Tetrahydrofolate. Tetrahydrofolate + 2 NAD+ <=> Folate + 2 NADH + 2 H+ (R00937, EC 1.5.1.3). Catalysed by dihydrofolate reductase: B1L02_02365.
Tetrahydrofolate <=> THF-L-glutamate. ATP + Tetrahydrofolate + L-Glutamate <=> ADP + Orthophosphate + THF-L-glutamate (R00942, EC 6.3.2.17). Catalysed by dihydrofolate synthase / folylpolyglutamate synthase: B1L02_11340.
Folate => Tetrahydrofolate. Tetrahydrofolate + 2 NADP+ <=> Folate + 2 NADPH + 2 H+ (R00940, EC 1.5.1.3). Catalysed by dihydrofolate reductase: B1L02_02365.
Dihydrofolate <=> Folate. Dihydrofolate + NADP+ <=> Folate + NADPH + H+ (R02236, EC 1.5.1.3). Catalysed by dihydrofolate reductase: B1L02_02365.
Tetrahydrobiopterin => 4a-Hydroxytetrahydrobiopterin. L-Phenylalanine + Tetrahydrobiopterin + Oxygen <=> L-Tyrosine + 4a-Hydroxytetrahydrobiopterin (R07211, EC 1.14.16.1). Catalysed by phenylalanine-4-hydroxylase: B1L02_05315.
4a-Hydroxytetrahydrobiopterin => Dihydrobiopterin. 4a-Hydroxytetrahydrobiopterin <=> Dihydrobiopterin + H2O (R04734, EC 4.2.1.96). Catalysed by 4a-hydroxytetrahydrobiopterin dehydratase: B1L02_05320.
7,8-Dihydrobiopterin => Tetrahydrobiopterin. Tetrahydrobiopterin + NADP+ <=> 7,8-Dihydrobiopterin + NADPH + H+ (R11765, EC 1.5.1.3). Catalysed by dihydrofolate reductase: B1L02_02365.
THF-polyglutamate <=> THF-polyglutamate. ATP + THF-polyglutamate(n) + L-Glutamate <=> ADP + Orthophosphate + THF-polyglutamate(n+1) (R04241, EC 6.3.2.17). Catalysed by dihydrofolate synthase / folylpolyglutamate synthase: B1L02_11340.

Other genes on the map:
[EC:3.1.3.1]

Name of this pathway: Folate biosynthesis - Pseudoalteromonas piscicida
KEGG pathway ppis00790
Class: Metabolism > Metabolism of cofactors and vitamins

Modules complete in this genome:
Tetrahydrofolate biosynthesis, GTP => THF (M00126)
